A KEGG organism pathway
Organism: Oryctolagus cuniculus (rabbit) (Eukaryotes > Animals > Mammals > Lagomorpha)
Projected from a reference pathway through KEGG orthologs, so not all of it need apply to this organism.

Reactions
- UDP-alpha-D-galactose + Procollagen 5-hydroxy-L-lysine <=> UDP + 5-(D-Galactosyloxy)-L-lysine-procollagen (R03380, EC 2.4.1.50). Catalysed by collagen beta-1,O-galactosyltransferase: COLGALT2 (103346432).
- UDP-N-acetyl-D-galactosamine + [Protein]-L-serine <=> UDP + Tn antigen (R05907, EC 2.4.1.41). Catalysed by polypeptide N-acetylgalactosaminyltransferase: GALNT9 (100351553), GALNT16 (100346834), GALNTL5 (100353435), GALNT11 (100349001), GALNTL6 (100355846), GALNT7 (100347719), GALNT15 (100343323), GALNT2 (100338673), GALNT10 (100349389), GALNT14 (100344390), GALNT13 (100353091), GALNT5 (100356802), GALNT3 (100353918), GALNT1 (100351664), GALNT8 (100343562), GALNT12 (100346333), GALNT6 (100348815), GALNT4 (100356180), GALNT17 (100352324), GALNT18 (100349215).
- UDP-D-galactose + Tn antigen <=> UDP + Thomsen-Friedenreich antigen (R05908, EC 2.4.1.122). Catalysed by glycoprotein-N-acetylgalactosamine 3-beta-galactosyltransferase: C1GALT1 (100359047); C1GALT1-specific chaperone 1: C1GALT1C1 (100340186).
- Dolichyl phosphate D-mannose + [Protein]-L-serine <=> Dolichyl phosphate + G13027 (R07620, EC 2.4.1.109). Catalysed by dolichyl-phosphate-mannose-protein mannosyltransferase: POMT1 (100357781), POMT2 (100357260).
- UDP-D-xylose + G13051 <=> UDP + G03532 (R09290, EC 2.4.2.42). Catalysed by UDP-D-xylose:beta-D-glucoside alpha-1,3-D-xylosyltransferase: GXYLT1 (100341344), GXYLT2 (100352331).
- GDP-L-fucose + [Protein]-L-serine <=> GDP + G13052 (R09295, EC 2.4.1.221). Catalysed by peptide-O-fucosyltransferase: POFUT2 (103346196), POFUT1 (108175392).
- UDP-N-acetyl-D-glucosamine + G13052 <=> UDP + G13053 (R09296, EC 2.4.1.222). Catalysed by fringe: MFNG (100357457), LFNG (100355921).
- CMP-N-acetylneuraminate + G13054 <=> CMP + G05914 (R09297, EC 2.4.3.6). Catalysed by N-acetyllactosaminide alpha-2,3-sialyltransferase (sialyltransferase 6): ST3GAL3 (100353106).
- CMP-N-acetylneuraminate + G13054 <=> CMP + G10982 (R09298, EC 2.4.3.1). Catalysed by beta-galactoside alpha-2,6-sialyltransferase (sialyltransferase 1): ST6GAL1 (100353188); beta-galactoside alpha-2,6-sialyltransferase (sialyltransferase 2): ST6GAL2 (100358153).
- UDP-D-galactose + G13053 <=> UDP + G13054 (R09299, EC 2.4.1.-). Catalysed by beta-1,4-galactosyltransferase 1: B4GALT1 (100345726); beta-1,4-galactosyltransferase 2: B4GALT2 (100351419); beta-1,4-galactosyltransferase 3: B4GALT3 (100358436).
- UDP-N-acetyl-D-glucosamine + [Protein]-L-serine <=> UDP + G12573 (R09304, EC 2.4.1.255). Catalysed by protein O-GlcNAc transferase: OGT (100354727); EGF domain-specific O-GlcNAc transferase: EOGT (100342123).
- UDP-D-glucose + [Protein]-L-serine <=> UDP + G13051 (R09315, EC 2.4.1.376). Catalysed by EGF-domain serine glucosyl/xylosyltransferase: POGLUT1 (100344082).
- UDP-D-glucose + G13052 <=> UDP + G10981 (R09316, EC 2.4.1.-). Catalysed by UDP-glucose:O-linked fucose beta-1,3-glucosyltransferase: B3GLCT (100353814).
- UDP-D-xylose + G03532 <=> UDP + G10913 (R12637, EC 2.4.2.62). Catalysed by xylosyl alpha-1,3-xylosyltransferase: XXYLT1 (100338252).

The pathway described above: Other types of O-glycan biosynthesis - Oryctolagus cuniculus (rabbit)
KEGG pathway ocu00514
Class: Metabolism > Glycan biosynthesis and metabolism

O-linked glycosylation is the attachment of monosaccharides to the hydroxyl groups of amino acids, mostly serine and threonine, and is found in eukaryotes, archaea and bacteria. O-glycans exhibit diverse types of modifications where the innermost monosaccharide is N-acetylgalactosamine (map00512), mannose in mammals (map00515), and others (this map) including N-acetylglucosamine, fucose, glucose, galactose, mannose in yeast and arabinose in plants.
